One subsystem of AGORA2 Brachyspira aalborgi PC3517II, a genome-scale metabolic model of Brachyspira aalborgi PC3517II, version 2.01: 13 reactions and 13 genes.

1. 5-deoxyadenosine nuclosidase
   5-Deoxyadenosine + Water -> 5-deoxyribose + Adenine  (cytosol)

2. acetylornithine transaminase, EC 2.6.1.11
   N(2)-acetyl-L-ornithine + 2-Oxoglutarate <-> 2-acetamido-5-oxopentanoate + L-glutamate  (cytosol)
   Genes: Brachyspira_aalborgi_PC3517II__.RAST.CDS.1501

3. glutamate 5-kinase, EC 2.7.2.11
   ATP + L-glutamate -> ADP + L-Glutamate 5-phosphate  (cytosol)
   Genes: Brachyspira_aalborgi_PC3517II__.RAST.CDS.1112

4. Glutamate-5-semialdehyde dehydrogenase, reversible, EC 1.2.1.41
   L-Glutamate 5-phosphate + proton + Nicotinamide adenine dinucleotide phosphate - reduced <-> L-Glutamate 5-semialdehyde + Nicotinamide adenine dinucleotide phosphate + hydrogenphosphate  (cytosol)
   Genes: Brachyspira_aalborgi_PC3517II__.RAST.CDS.327

5. ornithine transacetylase, EC 2.3.1.35
   N(2)-acetyl-L-ornithine + L-glutamate <-> N-acetyl-L-glutamate(2-) + Ornithine  (cytosol)
   Genes: Brachyspira_aalborgi_PC3517II__.RAST.CDS.968 or Brachyspira_aalborgi_PC3517II__.RAST.CDS.1503

6. acetylglutamate kinase, EC 2.7.2.8
   N-acetyl-L-glutamate(2-) + ATP -> N-acetyl-L-gamma-glutamyl phosphate(3-) + ADP  (cytosol)
   Genes: Brachyspira_aalborgi_PC3517II__.RAST.CDS.1502

7. L-Erythro-4-Hydroxyglutamate:2-Oxoglutarate Aminotransferase, EC 2.6.1.1
   2-Oxoglutarate + erythro-4-hydroxy-L-glutamate(1-) -> 4-hydroxy-2-oxoglutarate(2-) + L-glutamate  (cytosol)
   Genes: Brachyspira_aalborgi_PC3517II__.RAST.CDS.1384 or Brachyspira_aalborgi_PC3517II__.RAST.CDS.2280

8. 2-dehydro-3-deoxy-phosphogluconate aldolase, EC 4.1.2.14
   4-hydroxy-2-oxoglutarate(2-) <-> glyoxylate + Pyruvate  (cytosol)
   Genes: Brachyspira_aalborgi_PC3517II__.RAST.CDS.295 and Brachyspira_aalborgi_PC3517II__.RAST.CDS.295

9. methylthioadenosine nucleosidase, EC 3.2.2.16
   5-Methylthioadenosine + Water -> 5-Methylthio-D-ribose + Adenine  (cytosol)
   Genes: Brachyspira_aalborgi_PC3517II__.RAST.CDS.1970 and Brachyspira_aalborgi_PC3517II__.RAST.CDS.1970

10. 5-methylthioribose kinase, EC 2.7.1.100
   5-Methylthio-D-ribose + ATP -> 5-Methylthio-5-deoxy-D-ribose 1-phosphate + ADP + proton  (cytosol)
   Genes: Brachyspira_aalborgi_PC3517II__.RAST.CDS.334

11. 5-Methylthioribose-1-Phosphate Isomerase, EC 5.3.1.23
   5-Methylthio-5-deoxy-D-ribose 1-phosphate <-> 5-Methylthio-5-deoxy-D-ribulose 1-phosphate  (cytosol)
   Genes: Brachyspira_aalborgi_PC3517II__.RAST.CDS.332

12. L-ProlineNADP+ 5-oxidoreductase, EC 1.5.1.2
   Nicotinamide adenine dinucleotide phosphate + L-proline <-> 1-Pyrroline-5-carboxylate + 2 proton + Nicotinamide adenine dinucleotide phosphate - reduced  (cytosol)
   Genes: Brachyspira_aalborgi_PC3517II__.RAST.CDS.29

13. L-ProlineNAD+ 5-Oxidoreductase, EC 1.5.1.2, 1.5.99.8
   Nicotinamide adenine dinucleotide + L-proline -> 1-Pyrroline-5-carboxylate + 2 proton + Nicotinamide adenine dinucleotide - reduced  (cytosol)
   Genes: Brachyspira_aalborgi_PC3517II__.RAST.CDS.29

Subsystem: Arginine and proline metabolism